Organism: Flavobacterium microcysteis. Proteins placed by automatic annotation (unreviewed entries).

Member: enoyl-[acyl-carrier-protein] reductase (NADH) (EC 1.3.1.9); trans-2-enoyl-CoA reductase (NAD(+)) (EC 1.3.1.44). Genes: fabV (FJA49_02015, A0A501QHF7)
  a 2,3-saturated acyl-[ACP] + NAD(+) = a (2E)-enoyl-[ACP] + NADH + H(+) [RHEA:10240]
  a 2,3-saturated acyl-CoA + NAD(+) = a (2E)-enoyl-CoA + NADH + H(+) [RHEA:18177]
Member: beta-ketoacyl-[acyl-carrier-protein] synthase III (EC 2.3.1.180). Genes: fabH (FJA49_14090, A0A501PZZ6), fabH (FJA49_16885, A0A501Q0A3), fabH (FJA49_16735, A0A501Q0U3)
  malonyl-[ACP] + acetyl-CoA + H(+) = 3-oxobutanoyl-[ACP] + CO2 + CoA [RHEA:12080]
Member: 3-oxoacyl-[acyl-carrier-protein] reductase (EC 1.1.1.100). Genes: fabG (FJA49_05795, A0A501QCM2)
  a (3R)-hydroxyacyl-[ACP] + NADP(+) = a 3-oxoacyl-[ACP] + NADPH + H(+) [RHEA:17397]
Member: beta-ketoacyl-[acyl-carrier-protein] synthase I (EC 2.3.1.41); beta-ketoacyl-[acyl-carrier-protein] synthase II (EC 2.3.1.179). Genes: fabF (FJA49_04640, A0A501QEE5), fabF (FJA49_00320, A0A501QN50)
  a fatty acyl-[ACP] + malonyl-[ACP] + H(+) = a 3-oxoacyl-[ACP] + holo-[ACP] + CO2 [RHEA:22836]
  (9Z)-hexadecenoyl-[ACP] + malonyl-[ACP] + H(+) = 3-oxo-(11Z)-octadecenoyl-[ACP] + holo-[ACP] + CO2 [RHEA:55040]
Other members. Genes: accB (FJA49_14095, A0A501PZ44), acpP (FJA49_00315, A0A501QLN1)

Pathway: fatty acid biosynthesis (lipid metabolism) in Flavobacterium microcysteis.
